Lipoate biosynthesis in Parasphingopyxis algicola JCM 31719

Genome GCF_013378075.1 (Alphaproteobacteria); 2 of 3 orthologous groups present.

- LipA, Lipoate synthase (COG0320; EC 2.8.1.8): HFP57_RS03460 (WP_176868491.1, 310 aa)
  [[Fe-S] cluster scaffold protein carrying a second [4Fe-4S](2+) cluster] + N(6)-octanoyl-L-lysyl-[protein] + 2 oxidized [2Fe-2S]-[ferredoxin] + 2 S-adenosyl-L-methionine + 4 H(+) = [[Fe-S] cluster scaffold protein] + N(6)-[(R)-dihydrolipoyl]-L-lysyl-[protein] + 4 Fe(3+) + 2 hydrogen sulfide + 2 5'-deoxyadenosine + 2 L-methionine + 2 reduced [2Fe-2S]-[ferredoxin]
- LipB, Lipoate-protein ligase B (COG0321; EC 2.3.1.181): HFP57_RS05485 (WP_176868840.1, 219 aa)
  octanoyl-[ACP] + L-lysyl-[protein] = N(6)-octanoyl-L-lysyl-[protein] + holo-[ACP] + H(+)
Not found in this genome: LplA (COG0095)
